Sulfate assimilation in Pavo cristatus

Class: Sulfur metabolism. Proteins placed by automatic annotation (unreviewed entries).

Other members. Genes: ENSPSTG00000008822.1 (A0A8C9F983), ENSPSTG00000015774.1 (A0A8C9FZ23)
